One subsystem of pAo_NRRL_3483 (panAsp-GEM), a genome-scale metabolic model of Aspergillus oryzae: 54 reactions and 16 genes.

- NADH + oxygen + 2 hydrogen → 2 H2O + NAD(+) in the cytoplasm. Stearoyl-CoA 15-desaturase (EC 1.14.19.-), no gene assigned.
- acetyl-CoA + acyl-carrier protein → acetyl-[acp] + CoA in the cytoplasm. Acetyl coenzyme A-acyl-carrier-protein transacylase (EC 2.3.1.38), encoded by cluster_243 or cluster_255.
- acetyl-[acp] + malonyl-[acp] → 3-oxoacyl-[acp] + CO2 + acyl-carrier protein in the cytoplasm. 3-oxoacyl-[acyl-carrier-protein] synthase I (EC 2.3.1.41), encoded by cluster_3521.
- malonyl-CoA + acyl-carrier protein ⇌ CoA + malonyl-[acp] in the cytoplasm. Malonyl CoA-acyl carrier protein transacylase (EC 2.3.1.-, 2.3.1.39, 2.3.1.85, 2.3.1.86), encoded by cluster_243 or cluster_255 or cluster_6972.
- butyryl-[acp] + malonyl-[acp] → 3-oxohexanoyl-[acp] + CO2 + acyl-carrier protein in the cytoplasm. 3-oxoacyl-[acyl-carrier-protein] synthase I (EC 2.3.1.41), encoded by cluster_3521.
- 3-oxohexanoyl-[acp] + NADPH ⇌ 3-hydroxyhexanoyl-[acp] + NADP(+) in the cytoplasm. 3-oxoacyl-[acyl-carrier-protein] reductase (EC 1.1.1.100), encoded by cluster_14776 and cluster_14925 and cluster_11451 and cluster_5502 and cluster_1736 and cluster_2323.
- 3-oxoacyl-[acp] + NADPH ⇌ 3-hydroxybutyryl-[acp] + NADP(+) in the cytoplasm. 3-oxoacyl-[acyl-carrier-protein] reductase (EC 1.1.1.100), encoded by cluster_14776 and cluster_14925 and cluster_11451 and cluster_5502 and cluster_1736 and cluster_2323.
- trans-but-2-enoyl-[acp] + NADPH ⇌ butyryl-[acp] + NADP(+) in the cytoplasm. Acetyl coenzyme A-acyl-carrier-protein transacylase (EC 1.3.1.9), encoded by cluster_243 or cluster_255.
- trans-hex-2-enoyl-[acp] + NADPH ⇌ hexanoyl-[acp] + NADP(+) in the cytoplasm. Acetyl coenzyme A-acyl-carrier-protein transacylase (EC 1.3.1.9), encoded by cluster_243 or cluster_255.
- 3-oxooctanoyl-[acp] + NADPH ⇌ 3-hydroxyoctanoyl-[acp] + NADP(+) in the cytoplasm. 3-oxoacyl-[acyl-carrier-protein] reductase (EC 1.1.1.100), encoded by cluster_14776 and cluster_14925 and cluster_11451 and cluster_5502 and cluster_1736 and cluster_2323.
- trans-oct-2-enoyl-[acp] + NADPH ⇌ octanoyl-[acp] + NADP(+) in the cytoplasm. Acetyl coenzyme A-acyl-carrier-protein transacylase (EC 1.3.1.9), encoded by cluster_243 or cluster_255.
- 3-oxodecanoyl-[acp] + NADPH ⇌ 3-hydroxydecanoyl-[acp] + NADP(+) in the cytoplasm. 3-oxoacyl-[acyl-carrier-protein] reductase (EC 1.1.1.-, 1.1.1.100, 2.3.1.85, 2.3.1.86), encoded by cluster_14776 and cluster_14925 and cluster_11451 and cluster_5502 and cluster_1736 and cluster_2323.
- trans-dec-2-enoyl-[acp] + NADPH ⇌ decanoyl-[acp] + NADP(+) in the cytoplasm. Acetyl coenzyme A-acyl-carrier-protein transacylase (EC 1.3.1.9), encoded by cluster_243 or cluster_255.
- 3-oxolauroyl-[acp] + NADPH ⇌ 3-hydroxylauroyl-[acp] + NADP(+) in the cytoplasm. 3-oxoacyl-[acyl-carrier-protein] reductase (EC 1.1.1.100), encoded by cluster_14776 and cluster_14925 and cluster_11451 and cluster_5502 and cluster_1736 and cluster_2323.
- trans-dodec-2-enoyl-[acp] + NADPH ⇌ lauroyl-[acp] + NADP(+) in the cytoplasm. Acetyl coenzyme A-acyl-carrier-protein transacylase (EC 1.3.1.9), encoded by cluster_243 or cluster_255.
- 3-oxomyristoyl-[acp] + NADPH ⇌ 3-hydroxymyristoyl-[acp] + NADP(+) in the cytoplasm. 3-oxoacyl-[acyl-carrier-protein] reductase (EC 1.1.1.100), encoded by cluster_14776 and cluster_14925 and cluster_11451 and cluster_5502 and cluster_1736 and cluster_2323.
- trans-tetradec-2-enoyl-[acp] + NADPH ⇌ myristoyl-[acp] + NADP(+) in the cytoplasm. Acetyl coenzyme A-acyl-carrier-protein transacylase (EC 1.3.1.9), encoded by cluster_243 or cluster_255.
- 3-oxopalmitoyl-[acp] + NADPH ⇌ 3-hydroxypalmitoyl-[acp] + NADP(+) in the cytoplasm. 3-oxoacyl-[acyl-carrier-protein] reductase (EC 1.1.1.100), encoded by cluster_14776 and cluster_14925 and cluster_11451 and cluster_5502 and cluster_1736 and cluster_2323.
- trans-hexadec-2-enoyl-[acp] + NADPH ⇌ palmitoyl-[acp] + NADP(+) in the cytoplasm. Acetyl coenzyme A-acyl-carrier-protein transacylase (EC 1.3.1.9), encoded by cluster_243 or cluster_255.
- 3-oxostearoyl-[acp] + NADPH ⇌ 3-hydroxystearoyl-[acp] + NADP(+) in the cytoplasm. 3-oxoacyl-[acyl-carrier-protein] reductase (EC 1.1.1.100), encoded by cluster_14776 and cluster_14925 and cluster_11451 and cluster_5502 and cluster_1736 and cluster_2323.
- trans-octadec-2-enoyl-[acp] + NADPH ⇌ stearoyl-[acp] + NADP(+) in the cytoplasm. Acetyl coenzyme A-acyl-carrier-protein transacylase (EC 1.3.1.9), encoded by cluster_243 or cluster_255.
- stearoyl-[acp] + NADH + oxygen → oleoyl-[acp] + 2 H2O + NAD(+) in the cytoplasm. Stearoyl-CoA 9-desaturase (EC 1.14.19.1), encoded by cluster_306 or cluster_4089 or cluster_7459.
- oleoyl-[acp] + NADH + oxygen → octadecatrienoyl-[acp] + 2 H2O + NAD(+) in the cytoplasm. Oleate delta-12 desaturase (EC 1.14.19.3), encoded by cluster_4388 or cluster_9010.
- octadecatrienoyl-[acp] + H2O → linoleate + acyl-carrier protein in the cytoplasm. Acetyl coenzyme A-acyl-carrier-protein transacylase (EC 3.1.2.14), encoded by cluster_243 or cluster_255.
- octadecatrienoyl-[acp] + H2O → octadecatrienoic acid + acyl-carrier protein in the cytoplasm. Acetyl coenzyme A-acyl-carrier-protein transacylase (EC 3.1.2.14), encoded by cluster_243 or cluster_255.
- oleoyl-[acp] + H2O → oleic acid + acyl-carrier protein in the cytoplasm. Acetyl coenzyme A-acyl-carrier-protein transacylase (EC 3.1.2.14), encoded by cluster_243 or cluster_255.
- stearoyl-[acp] + H2O → stearate + acyl-carrier protein in the cytoplasm. Acetyl coenzyme A-acyl-carrier-protein transacylase (EC 3.1.2.14), encoded by cluster_243 or cluster_255.
- 3-hydroxystearoyl-[acp] ⇌ trans-octadec-2-enoyl-[acp] + H2O in the cytoplasm. Acetyl coenzyme A-acyl-carrier-protein transacylase (EC 4.2.1.61), encoded by cluster_243 or cluster_255.
- palmitoyl-[acp] + malonyl-[acp] → 3-oxostearoyl-[acp] + CO2 + acyl-carrier protein in the cytoplasm. 3-oxoacyl-[acyl-carrier-protein] synthase I (EC 2.3.1.179, 2.3.1.41), encoded by cluster_3521.
- palmitoyl-[acp] + NADH + oxygen → hexadecenoyl-[acp] + 2 H2O + NAD(+) in the cytoplasm. Stearoyl-CoA 9-desaturase (EC 1.14.19.1), encoded by cluster_306 or cluster_4089 or cluster_7459.
- hexadecenoyl-[acp] + NADH + oxygen → hexadecadienoyl-[acp] + 2 H2O + NAD(+) in the cytoplasm. Oleate delta-12 desaturase (EC 1.14.19.3), encoded by cluster_4388 or cluster_9010.
- hexadecadienoyl-[acp] + H2O → hexadecadienoate + acyl-carrier protein in the cytoplasm. Acetyl coenzyme A-acyl-carrier-protein transacylase (EC 3.1.2.14), encoded by cluster_243 or cluster_255.
- hexadecenoyl-[acp] + H2O → hexadecenoate + acyl-carrier protein in the cytoplasm. Acetyl coenzyme A-acyl-carrier-protein transacylase (EC 3.1.2.14), encoded by cluster_243 or cluster_255.
- palmitoyl-[acp] + H2O → palmitate + acyl-carrier protein in the cytoplasm. Acetyl coenzyme A-acyl-carrier-protein transacylase (EC 3.1.2.14), encoded by cluster_243 or cluster_255.
- 3-hydroxypalmitoyl-[acp] ⇌ trans-hexadec-2-enoyl-[acp] + H2O in the cytoplasm. Acetyl coenzyme A-acyl-carrier-protein transacylase (EC 2.3.1.-, 2.3.1.85, 2.3.1.86, 4.2.1.59, 4.2.1.61), encoded by cluster_243 or cluster_255.
- myristoyl-[acp] + malonyl-[acp] → 3-oxopalmitoyl-[acp] + CO2 + acyl-carrier protein in the cytoplasm. 3-oxoacyl-[acyl-carrier-protein] synthase I (EC 2.3.1.41), encoded by cluster_3521.
- myristoyl-[acp] + H2O → myristate + acyl-carrier protein in the cytoplasm. Acetyl coenzyme A-acyl-carrier-protein transacylase (EC 3.1.2.14), encoded by cluster_243 or cluster_255.
- 3-hydroxymyristoyl-[acp] ⇌ trans-tetradec-2-enoyl-[acp] + H2O in the cytoplasm. Acetyl coenzyme A-acyl-carrier-protein transacylase (EC 2.3.1.-, 2.3.1.85, 2.3.1.86, 4.2.1.59, 4.2.1.61), encoded by cluster_243 or cluster_255.
- lauroyl-[acp] + malonyl-[acp] → 3-oxomyristoyl-[acp] + CO2 + acyl-carrier protein in the cytoplasm. 3-oxoacyl-[acyl-carrier-protein] synthase I (EC 2.3.1.41), encoded by cluster_3521.
- lauroyl-[acp] + H2O → laurate + acyl-carrier protein in the cytoplasm. Acetyl coenzyme A-acyl-carrier-protein transacylase (EC 3.1.2.14), encoded by cluster_243 or cluster_255.
- 3-hydroxylauroyl-[acp] ⇌ trans-dodec-2-enoyl-[acp] + H2O in the cytoplasm. Acetyl coenzyme A-acyl-carrier-protein transacylase (EC 2.3.1.-, 2.3.1.85, 2.3.1.86, 4.2.1.59, 4.2.1.61), encoded by cluster_243 or cluster_255.
- decanoyl-[acp] + malonyl-[acp] → 3-oxolauroyl-[acp] + CO2 + acyl-carrier protein in the cytoplasm. 3-oxoacyl-[acyl-carrier-protein] synthase I (EC 2.3.1.41), encoded by cluster_3521.
- decanoyl-[acp] + H2O → decanoate + acyl-carrier protein in the cytoplasm. Acetyl coenzyme A-acyl-carrier-protein transacylase (EC 3.1.2.14), encoded by cluster_243 or cluster_255.
- 3-hydroxydecanoyl-[acp] ⇌ trans-dec-2-enoyl-[acp] + H2O in the cytoplasm. Acetyl coenzyme A-acyl-carrier-protein transacylase (EC 2.3.1.-, 2.3.1.85, 2.3.1.86, 4.2.1.59, 4.2.1.60), encoded by cluster_243 or cluster_255.
- octanoyl-[acp] + malonyl-[acp] → 3-oxodecanoyl-[acp] + CO2 + acyl-carrier protein in the cytoplasm. 3-oxoacyl-[acyl-carrier-protein] synthase I (EC 2.3.1.41), encoded by cluster_3521.
- octanoyl-[acp] + H2O → octanoate + acyl-carrier protein in the cytoplasm. Acetyl coenzyme A-acyl-carrier-protein transacylase (EC 3.1.2.14), encoded by cluster_243 or cluster_255.
- 3-hydroxyoctanoyl-[acp] ⇌ trans-oct-2-enoyl-[acp] + H2O in the cytoplasm. Acetyl coenzyme A-acyl-carrier-protein transacylase (EC 2.3.1.-, 2.3.1.85, 2.3.1.86, 4.2.1.58, 4.2.1.59), encoded by cluster_243 or cluster_255.
- hexanoyl-[acp] + malonyl-[acp] → 3-oxooctanoyl-[acp] + CO2 + acyl-carrier protein in the cytoplasm. 3-oxoacyl-[acyl-carrier-protein] synthase I (EC 2.3.1.41), encoded by cluster_3521.
- hexanoyl-[acp] + H2O → hexanoate + acyl-carrier protein in the cytoplasm. Acetyl coenzyme A-acyl-carrier-protein transacylase (EC 3.1.2.14), encoded by cluster_243 or cluster_255.
- butyryl-[acp] + H2O → butyrate + acyl-carrier protein in the cytoplasm. Acetyl coenzyme A-acyl-carrier-protein transacylase (EC 3.1.2.14), encoded by cluster_243 or cluster_255.
- 3-hydroxybutyryl-[acp] ⇌ trans-but-2-enoyl-[acp] + H2O in the cytoplasm. Acetyl coenzyme A-acyl-carrier-protein transacylase (EC 2.3.1.-, 2.3.1.85, 2.3.1.86, 4.2.1.58, 4.2.1.59), encoded by cluster_243 or cluster_255.
- 3-hydroxyhexanoyl-[acp] ⇌ trans-hex-2-enoyl-[acp] + H2O in the cytoplasm. Acetyl coenzyme A-acyl-carrier-protein transacylase (EC 2.3.1.-, 2.3.1.85, 2.3.1.86, 4.2.1.58, 4.2.1.59), encoded by cluster_243 or cluster_255.
- acetyl-CoA + carboxybiotin-carboxyl-carrier protein ⇌ holo-[carboxylase] + malonyl-CoA in the cytoplasm. Acetyl-CoA carboxylase (EC 6.4.1.2), encoded by cluster_190.
- ATP + holo-[carboxylase] + CO2 → ADP + carboxybiotin-carboxyl-carrier protein + phosphate in the cytoplasm. Biotin carboxylase (EC 6.3.4.14), encoded by cluster_190.

Subsystem: Fatty acid biosynthesis